(R,R)-butane-2,3-diol biosynthesis in Flavobacterium cupreum

Class: Polyol metabolism. Proteins placed by automatic annotation (unreviewed entries).

Sub-pathway: (R,R)-butane-2,3-diol from pyruvate
Step 2 of 3: acetolactate decarboxylase (EC 4.1.1.5). Genes: D0817_00875 (A0A434ACX2)
  (2S)-2-acetolactate + H(+) = (R)-acetoin + CO2 [RHEA:21580]
